Pathway: Aminoacyl-tRNA biosynthesis - Nicotiana tomentosiformis
KEGG pathway nto00970
Organism: Nicotiana tomentosiformis (Eukaryotes > Plants > Eudicots > Nightshade family)
Projected from a reference pathway through KEGG orthologs, so not all of it need apply to this organism.
Class: Genetic Information Processing > Translation

[Reactions]
L-Tyrosine => L-Tyrosyl-tRNA(Tyr). ATP + L-Tyrosine + tRNA(Tyr) <=> AMP + Diphosphate + L-Tyrosyl-tRNA(Tyr) (R02918, EC 6.1.1.1). Catalysed by tyrosyl-tRNA synthetase: 104099433, 104099669, 104088260, 104085695.
L-Alanine => L-Alanyl-tRNA. ATP + L-Alanine + tRNA(Ala) <=> AMP + Diphosphate + L-Alanyl-tRNA (R03038, EC 6.1.1.7). Catalysed by alanyl-tRNA synthetase: 104101084, 104097024.
L-Arginine => L-Arginyl-tRNA(Arg). ATP + L-Arginine + tRNA(Arg) <=> AMP + Diphosphate + L-Arginyl-tRNA(Arg) (R03646, EC 6.1.1.19). Catalysed by arginyl-tRNA synthetase: 104092099, 104114648.
L-Asparagine => L-Asparaginyl-tRNA(Asn). ATP + L-Asparagine + tRNA(Asn) <=> AMP + Diphosphate + L-Asparaginyl-tRNA(Asn) (R03648, EC 6.1.1.22). Catalysed by asparaginyl-tRNA synthetase: 104099378, 104104764, 104089516, 104113183.
L-Asparaginyl-tRNA(Asn) => L-Aspartyl-tRNA(Asn). L-Asparaginyl-tRNA(Asn) + L-Glutamate + Orthophosphate + ADP <=> L-Aspartyl-tRNA(Asn) + L-Glutamine + ATP + H2O (R04212, EC 6.3.5.6). Catalysed by aspartyl-tRNA(Asn)/glutamyl-tRNA(Gln) amidotransferase subunit A: 104093938, 104108611; aspartyl-tRNA(Asn)/glutamyl-tRNA(Gln) amidotransferase subunit B: 104086479; aspartyl-tRNA(Asn)/glutamyl-tRNA(Gln) amidotransferase subunit C: 104097880.
L-Cysteine => L-Cysteinyl-tRNA(Cys). ATP + L-Cysteine + tRNA(Cys) <=> AMP + Diphosphate + L-Cysteinyl-tRNA(Cys) (R03650, EC 6.1.1.16). Catalysed by cysteinyl-tRNA synthetase: 104094134, 104105991, 104116977, 104114090.
L-Glutamine => Glutaminyl-tRNA. ATP + L-Glutamine + tRNA(Gln) <=> AMP + Diphosphate + Glutaminyl-tRNA (R03652, EC 6.1.1.18). Catalysed by glutaminyl-tRNA synthetase: 104116975.
Glutaminyl-tRNA => L-Glutamyl-tRNA(Gln). Glutaminyl-tRNA + L-Glutamate + Orthophosphate + ADP <=> L-Glutamyl-tRNA(Gln) + L-Glutamine + ATP + H2O (R03905, EC 6.3.5.7). Catalysed by aspartyl-tRNA(Asn)/glutamyl-tRNA(Gln) amidotransferase subunit A: 104093938, 104108611; aspartyl-tRNA(Asn)/glutamyl-tRNA(Gln) amidotransferase subunit B: 104086479; aspartyl-tRNA(Asn)/glutamyl-tRNA(Gln) amidotransferase subunit C: 104097880.
Glycine => Glycyl-tRNA(Gly). ATP + Glycine + tRNA(Gly) <=> AMP + Diphosphate + Glycyl-tRNA(Gly) (R03654, EC 6.1.1.14). Catalysed by glycyl-tRNA synthetase: 104095561, 104107029; glycyl-tRNA synthetase: 104100260.
L-Histidine => L-Histidyl-tRNA(His). ATP + L-Histidine + tRNA(His) <=> AMP + Diphosphate + L-Histidyl-tRNA(His) (R03655, EC 6.1.1.21). Catalysed by histidyl-tRNA synthetase: 104095065, 104115681, 104118290.
L-Isoleucine => L-Isoleucyl-tRNA(Ile). ATP + L-Isoleucine + tRNA(Ile) <=> AMP + Diphosphate + L-Isoleucyl-tRNA(Ile) (R03656, EC 6.1.1.5). Catalysed by isoleucyl-tRNA synthetase: 104111176, 104109741.
L-Leucine => L-Leucyl-tRNA. ATP + L-Leucine + tRNA(Leu) <=> AMP + Diphosphate + L-Leucyl-tRNA (R03657, EC 6.1.1.4). Catalysed by leucyl-tRNA synthetase: 104107373, 104100285, 104103980.
L-Lysine => L-Lysyl-tRNA. ATP + L-Lysine + tRNA(Lys) <=> AMP + Diphosphate + L-Lysyl-tRNA (R03658, EC 6.1.1.6). Catalysed by lysyl-tRNA synthetase, class II: 104094684, 104115657, 104085968, 104105113.
L-Methionine => L-Methionyl-tRNA. ATP + L-Methionine + tRNA(Met) <=> AMP + Diphosphate + L-Methionyl-tRNA (R03659, EC 6.1.1.10). Catalysed by methionyl-tRNA synthetase: 104111770, 104107202, 104107465.
L-Methionyl-tRNA + 10-Formyltetrahydrofolate <=> Tetrahydrofolate + N-Formylmethionyl-tRNA (R03940, EC 2.1.2.9). Catalysed by methionyl-tRNA formyltransferase: 104102172.
L-Phenylalanine => L-Phenylalanyl-tRNA(Phe). ATP + L-Phenylalanine + tRNA(Phe) <=> AMP + Diphosphate + L-Phenylalanyl-tRNA(Phe) (R03660, EC 6.1.1.20). Catalysed by phenylalanyl-tRNA synthetase alpha chain: 104085885, 104091058, 104120424; phenylalanyl-tRNA synthetase beta chain: 104088599, 104116550.
L-Proline => L-Prolyl-tRNA(Pro). ATP + L-Proline + tRNA(Pro) <=> AMP + Diphosphate + L-Prolyl-tRNA(Pro) (R03661, EC 6.1.1.15). Catalysed by prolyl-tRNA synthetase: 108942807, 104109411, 104104851, 104095709.
L-Serine => L-Seryl-tRNA(Ser). ATP + L-Serine + tRNA(Ser) <=> AMP + Diphosphate + L-Seryl-tRNA(Ser) (R03662, EC 6.1.1.11). Catalysed by seryl-tRNA synthetase: 104115044, 104116527.
L-Threonine => L-Threonyl-tRNA(Thr). ATP + L-Threonine + tRNA(Thr) <=> AMP + Diphosphate + L-Threonyl-tRNA(Thr) (R03663, EC 6.1.1.3). Catalysed by threonyl-tRNA synthetase: 104091021, 104095221, 104113595.
L-Tryptophan => L-Tryptophanyl-tRNA(Trp). ATP + L-Tryptophan + tRNA(Trp) <=> AMP + Diphosphate + L-Tryptophanyl-tRNA(Trp) (R03664, EC 6.1.1.2). Catalysed by tryptophanyl-tRNA synthetase: 104088385, 104098420, 104087037, 104090527.
L-Valine => L-Valyl-tRNA(Val). ATP + L-Valine + tRNA(Val) <=> AMP + Diphosphate + L-Valyl-tRNA(Val) (R03665, EC 6.1.1.9). Catalysed by valyl-tRNA synthetase: 104120427, 104094017, 104088019.
L-Aspartate => L-Aspartyl-tRNA(Asp). tRNA(Asp) + L-Aspartate + ATP <=> L-Aspartyl-tRNA(Asp) + Diphosphate + AMP (R05577, EC 6.1.1.12). Catalysed by aspartyl-tRNA synthetase: 104118000; aspartyl-tRNA synthetase: 104094622.
L-Glutamate => L-Glutamyl-tRNA(Glu). tRNA(Glu) + L-Glutamate + ATP <=> L-Glutamyl-tRNA(Glu) + Diphosphate + AMP (R05578, EC 6.1.1.17). Catalysed by glutamyl-tRNA synthetase: 104108636, 104107528, 104114208.
L-Serine => L-Seryl-tRNA(Sec). ATP + L-Serine + tRNA(Sec) <=> AMP + Diphosphate + L-Seryl-tRNA(Sec) (R08218, EC 6.1.1.11). Catalysed by seryl-tRNA synthetase: 104115044, 104116527.

[Other genes on the map]
trnA (3776327): tRNA-Ala [K14218]
trnA (3776329): tRNA-Ala [K14218]
trnR (3776434): tRNA-Arg [K14219]
trnR (3776301): tRNA-Arg [K14219]
trnR (3776435): tRNA-Arg [K14219]
trnN (3776430): tRNA-Asn [K14220]
trnN (3776431): tRNA-Asn [K14220]
trnD (3776331): tRNA-Asp [K14221]
trnC (3776330): tRNA-Cys [K14222]
trnQ (3776433): tRNA-Gln [K14223]
trnE (3776332): tRNA-Glu [K14224]
trnG (3776336): tRNA-Gly [K14225]
trnG (3776337): tRNA-Gly [K14225]
trnH (3776355): tRNA-His [K14226]
trnI (3776417): tRNA-Ile [K14227]
trnI (3776421): tRNA-Ile [K14227]
trnL (3776425): tRNA-Leu [K14228]
trnL (3776426): tRNA-Leu [K14228]
trnL (3776427): tRNA-Leu [K14228]
trnL (3776428): tRNA-Leu [K14228]
trnK (3776423): tRNA-Lys [K14229]
trnfM (3776334): tRNA-Met [K14230]
trnI (3776418): tRNA-Ile [K14230]
trnI (3776420): tRNA-Ile [K14230]
trnM (3776429): tRNA-Met [K14230]
trnF (3776333): tRNA-Phe [K14231]
trnP (3776432): tRNA-Pro [K14232]
trnS (3776304): tRNA-Ser [K14233]
trnS (3776303): tRNA-Ser [K14233]
trnS (3776302): tRNA-Ser [K14233]
trnT (3776306): tRNA-Thr [K14234]
trnT (3776305): tRNA-Thr [K14234]
trnW (3776311): tRNA-Trp [K14235]
trnY (3776312): tRNA-Tyr [K14236]
trnV (3776309): tRNA-Val [K14237]
trnV (3776307): tRNA-Val [K14237]
trnV (3776310): tRNA-Val [K14237]
